A KEGG organism pathway
Organism: Eubacterium limosum (Prokaryotes > Bacteria > Clostridia > Eubacterium)
The steps and any description are KEGG's general ones. This genome's genes are matched to them by orthology.

Reaction sequence 1
Step 1: L-Aspartate => 4-Phospho-L-aspartate. ATP + L-Aspartate <=> ADP + 4-Phospho-L-aspartate (R00480, EC 2.7.2.4). Catalysed by aspartate kinase: B2M23_10340, B2M23_13940.
Step 2: 4-Phospho-L-aspartate => L-Aspartate 4-semialdehyde. L-Aspartate 4-semialdehyde + Orthophosphate + NADP+ <=> 4-Phospho-L-aspartate + NADPH + H+ (R02291, EC 1.2.1.11). Catalysed by aspartate-semialdehyde dehydrogenase: B2M23_10360.
Step 3: L-Aspartate 4-semialdehyde <=> L-Homoserine. L-Homoserine + NAD+ <=> L-Aspartate 4-semialdehyde + NADH + H+ (R01773, EC 1.1.1.3). Catalysed by homoserine dehydrogenase: B2M23_13935. Alternatively: L-Homoserine + NADP+ <=> L-Aspartate 4-semialdehyde + NADPH + H+ (R01775, EC 1.1.1.3). Catalysed by homoserine dehydrogenase: B2M23_13935.
Step 4: L-Homoserine => O-Phospho-L-homoserine. ATP + L-Homoserine <=> ADP + O-Phospho-L-homoserine (R01771, EC 2.7.1.39). Catalysed by homoserine kinase: B2M23_13925.
Step 5: O-Phospho-L-homoserine => L-Threonine. O-Phospho-L-homoserine + H2O <=> L-Threonine + Orthophosphate (R01466, EC 4.2.3.1). Catalysed by threonine synthase: B2M23_13930.

Reaction sequence 2 (genes listed for only part of it)
Step 1: 3-Phospho-D-glycerate <=> 3-Phosphonooxypyruvate. 3-Phospho-D-glycerate + NAD+ <=> 3-Phosphonooxypyruvate + NADH + H+ (R01513, EC 1.1.1.95). Catalysed by D-3-phosphoglycerate dehydrogenase / 2-oxoglutarate reductase: B2M23_00270, B2M23_01230.
Step 2: 3-Phosphonooxypyruvate <=> O-Phospho-L-serine. O-Phospho-L-serine + 2-Oxoglutarate <=> 3-Phosphonooxypyruvate + L-Glutamate (R04173, EC 2.6.1.52). Catalysed by phosphoserine aminotransferase: B2M23_00275.
Step 3: O-Phospho-L-serine => L-Serine. Reaction R00582. No gene is listed for this step.

Further reactions
Glycine <=> L-Serine. 5,10-Methylenetetrahydrofolate + Glycine + H2O <=> Tetrahydrofolate + L-Serine (R00945, EC 2.1.2.1). Catalysed by glycine hydroxymethyltransferase: B2M23_00495, B2M23_10200, B2M23_12085.
L-Serine => Pyruvate. L-Serine <=> Pyruvate + Ammonia (R00220, EC 4.3.1.17, 4.3.1.19). Catalysed by L-serine dehydratase: B2M23_04610, B2M23_10520, B2M23_10525; threonine dehydratase: B2M23_17710.
Dihydrolipoylprotein => Lipoylprotein. Dihydrolipoylprotein + NAD+ <=> Lipoylprotein + NADH + H+ (R03815, EC 1.8.1.4). Catalysed by dihydrolipoyl dehydrogenase: B2M23_04870, B2M23_13215.
L-Threonine <=> Glycine. L-Threonine <=> Glycine + Acetaldehyde (R00751, EC 4.1.2.48). Catalysed by threonine aldolase: B2M23_17575.
Glycine <=> L-Allothreonine. L-Allothreonine <=> Glycine + Acetaldehyde (R06171, EC 4.1.2.48). Catalysed by threonine aldolase: B2M23_17575.
L-Threonine => 2-Oxobutanoate. L-Threonine <=> 2-Oxobutanoate + Ammonia (R00996, EC 4.3.1.19). Catalysed by threonine dehydratase: B2M23_17710.
D-Serine <=> Pyruvate. D-Serine <=> Pyruvate + Ammonia (R00221, EC 4.3.1.18). Catalysed by D-serine dehydratase: B2M23_00500.
L-Serine => L-Tryptophan. L-Serine + Indoleglycerol phosphate <=> L-Tryptophan + D-Glyceraldehyde 3-phosphate + H2O (R02722, EC 4.2.1.20). Catalysed by tryptophan synthase alpha chain: B2M23_15475; tryptophan synthase beta chain: B2M23_15470; tryptophan synthase beta chain: B2M23_09345.
D-Glycerate => 2-Phospho-D-glycerate. D-Glycerate + ATP <=> 2-Phospho-D-glycerate + ADP (R08572, EC 2.7.1.165). Catalysed by glycerate 2-kinase: B2M23_19700; glycerate 2-kinase: B2M23_18210.
2-Phospho-D-glycerate <=> 3-Phospho-D-glycerate (R01518, EC 5.4.2.11, 5.4.2.12). Catalysed by 2,3-bisphosphoglycerate-dependent phosphoglycerate mutase: gpmA (B2M23_20360); 2,3-bisphosphoglycerate-independent phosphoglycerate mutase: B2M23_00530; 2,3-bisphosphoglycerate-dependent phosphoglycerate mutase: B2M23_01390.

Other genes on the map
B2M23_04290: glycine cleavage system protein H [K02437]
B2M23_04875: glycine cleavage system protein H [K02437]
B2M23_15915: glycine cleavage system protein H [K02437]

Name of this pathway: Glycine, serine and threonine metabolism - Eubacterium limosum
KEGG pathway elim00260
Class: Metabolism > Amino acid metabolism

Modules complete in this genome
Threonine biosynthesis, aspartate => homoserine => threonine (M00018)
